# Predicted complex ASXL2-MBD5
Organism: Homo sapiens
Complex Portal accession: CPX-25317

Components:
- ASXL2 (Putative Polycomb group protein ASXL2, UniProt Q76L83)
- MBD5 (Methyl-CpG-binding domain protein 5, UniProt Q9P267)

hu.MAP: huMAP3_02647.1
Evidence: machine learning method evidence used in automatic assertion (ECO:0008004)